Pathway: Influenza A - Lipotes vexillifer (Yangtze River dolphin)
KEGG pathway lve05164
Organism: Lipotes vexillifer (Yangtze River dolphin) (Eukaryotes > Animals > Mammals > Artiodactyla)
Projected from a reference pathway through KEGG orthologs, so not all of it need apply to this organism.
Class: Human Diseases > Infectious disease: viral

Influenza is a contagious respiratory disease caused by influenza virus infection. Influenza A virus is responsible for both annual seasonal epidemics and periodic worldwide pandemics. Novel strains that cause pandemics arise from avian influenza virus by genetic reassortment among influenza viruses and two surface glycoproteins HA and NA form the basis of serologically distinct virus types. The innate immune system recognizes invaded virus through multiple mechanisms. Viral non-structural NS1 protein is a multifunctional virulence factor that interfere IFN-mediated antiviral response. It inhibits IFN production by blocking activation of transcription factors such as NF-kappa B and IRF3. NS1 further inhibits the activation of IFN-induced antiviral genes. PB1-F2 protein is another virulence factor that induce apoptosis of infected cells, which results in life-threatening bronchiolitis.

Interactions and regulation (reference wiring, genes placed by orthology):
Key: -> activation, -| inhibition, => induced expression, =| repressed expression, --- binding, -+- dissociation, ..> indirect effect, -/- lost interaction, ... state change.
DNAJB1 -| DNAJC3
DNAJC3 -| EIF2AK2
EIF2AK2 phosphorylates EIF2S1
TRIM25 -> RIGI (ubiquitination)
RIGI -> MAVS
MAVS -> CHUK/IKBKB/IKBKG (indirect effect)
MAVS -> TRAF3
CHUK/IKBKB/IKBKG phosphorylates NFKBIB/NFKBIA
NFKBIB/NFKBIA -+- NFKB1/RELA
NFKB1/RELA => IL1A/IL1B; IL6; IL12A/IL12B; TNF; CXCL8; CCL2; CCL5; CXCL10; ICAM1; 103068617 [IFNA] group (103068617 [IFNA], 103069181 [IFNA], 103069739 [IFNA], 103073219 [IFNA], 103090661 [IFNA], 103091202 [IFNA]); IFNB1
TRAF3 -> the complex of TBK1 + IKBKE
the complex of TBK1 + IKBKE -> IRF3 (phosphorylation)
IRF3 => 103068617 [IFNA] group; IFNB1
TLR4 -> TICAM1
TICAM1 -> CHUK/IKBKB/IKBKG (indirect effect)
TLR7 -> MYD88
MYD88 -> IRAK4
IRAK4 -> CHUK/IKBKB; CHUK
CHUK is linked to IRF7 (relation type not given)
IRF7 => 103068617 [IFNA] group; IFNB1
CHUK/IKBKB phosphorylates NFKBIB/NFKBIA
TLR3 -> TICAM1
IFIH1 -> MAVS
CALCOCO2 -| TBK1
103068617 [IFNA] group -> IFNAR1/IFNAR2
IFNAR1/IFNAR2 --- JAK1/TYK2
JAK1/TYK2 -> STAT1/STAT2 (phosphorylation)
STAT1/STAT2 --- IRF9
IRF9 => MX1/MX2; OAS1/OAS2; ADAR; PML
IFNB1 -> IFNAR1/IFNAR2
IFNG -> IFNGR1/IFNGR2
IFNGR1/IFNGR2 --- JAK1/JAK2
JAK1/JAK2 -> STAT1 (phosphorylation)
SOCS3 -| STAT1/STAT2
TNFSF10 -> TNFRSF10A/103075576 [TNFRSF10A_B]/103076248 [TNFRSF10A_B]
TNFRSF10A/103075576 [TNFRSF10A_B]/103076248 [TNFRSF10A_B] -> the complex of FADD + TRADD
the complex of FADD + TRADD -> CASP8
CASP8 -> BID; CASP3
BID -> BAX; BAK1
BAK1 -> CYCS group (CYCS, 103069156 [CYC], 103079638 [CYC], 103083173 [CYC])
CYCS group -> CASP9
CASP9 -> CASP3
BAX -> CYCS group
CASP1 -> IL1B; IL18; IL33 (indirect effect)
PIK3R1 group (PIK3R1, PIK3R3, PIK3R2, PIK3CA, PIK3CB, PIK3CD) -> Phosphatidylinositol-3,4,5-trisphosphate
Phosphatidylinositol-3,4,5-trisphosphate -> AKT3/AKT1/AKT2
CIITA => 103083691 [MHC2] group (103083691 [MHC2], 103085172 [MHC2], 103085441 [MHC2], 103086000 [MHC2], 103086796 [MHC2], 103087297 [MHC2], 103087452 [MHC2], 103087567 [MHC2])
FASLG -> FAS
FAS -> the complex of FADD + TRADD
RSAD2 -| FDPS
APAF1 -> CASP9
PRKCA -> RAF1 (indirect effect)
RAF1 -> MAP2K1/MAP2K2 (phosphorylation)
MAP2K1/MAP2K2 -> MAPK1/MAPK3 (phosphorylation)

Genes:
103068617: interferon alpha-1-like [K05414]
NFKB1 (103068644): nuclear factor NF-kappa-B p105 subunit isoform X1 [K02580]
SLC25A31 (103068650): ADP/ATP translocase 4 [K05863]
103068724: nuclear RNA export factor 2-like [K14284]
IFNAR1 (103068842): interferon alpha/beta receptor 1 [K05130]
AKT3 (103068921): RAC-gamma serine/threonine-protein kinase isoform X1 [K04456; EC 2.7.11.1]
NFKBIA (103069029): NF-kappa-B inhibitor alpha [K04734]
STAT1 (103069117): LOW QUALITY PROTEIN: signal transducer and activator of transcription 1-like [K11220]
IFNAR2 (103069127): LOW QUALITY PROTEIN: interferon alpha/beta receptor 2 [K05131]
103069156: cytochrome c [K08738]
103069181: interferon alpha-1-like [K05414]
NXT2 (103069206): NTF2-related export protein 2 [K14285]
KPNA7 (103069234): importin subunit alpha-8 [K15043]
PABPN1L (103069240): embryonic polyadenylate-binding protein 2 [K14396]
103069427: polyadenylate-binding protein 2-like [K14396]
103069667: nuclear RNA export factor 3-like [K14284]
103069739: interferon alpha-1-like [K05414]
APAF1 (103069785): apoptotic protease-activating factor 1 isoform X1 [K02084]
BAK1 (103069848): Bcl-2 homologous antagonist/killer [K14021]
IRF9 (103069880): interferon regulatory factor 9 [K04693]
TRADD (103070103): tumor necrosis factor receptor type 1-associated DEATH domain protein [K03171]
MAPK1 (103070260): mitogen-activated protein kinase 1 isoform X1 [K04371; EC 2.7.11.24]
PIK3R1 (103070370): phosphatidylinositol 3-kinase regulatory subunit alpha isoform X1 [K02649]
CREBBP (103070724): CREB-binding protein isoform X1 [K04498; EC 2.3.1.48]
EIF2S1 (103070796): eukaryotic translation initiation factor 2 subunit 1 [K03237]
IL33 (103070892): LOW QUALITY PROTEIN: interleukin-33 [K12967]
IRF3 (103070943): interferon regulatory factor 3 isoform X1 [K05411]
DNAJB1 (103071170): dnaJ homolog subfamily B member 1 [K09507]
KPNA1 (103071542): importin subunit alpha-5 [K23940]
RAB11B (103071581): ras-related protein Rab-11B [K07905]
SOCS3 (103071774): suppressor of cytokine signaling 3 [K04696]
DNAJC3 (103072000): dnaJ homolog subfamily C member 3 [K09523]
TMPRSS4 (103072300): transmembrane protease serine 4 isoform X1 [K09635; EC 3.4.21.-]
TNFRSF1A (103072461): tumor necrosis factor receptor superfamily member 1A [K03158]
CCND3 (103072491): G1/S-specific cyclin-D3 isoform X1 [K10152]
JAK1 (103072682): tyrosine-protein kinase JAK1 [K11217; EC 2.7.10.2]
NXF1 (103072768): nuclear RNA export factor 1 isoform X1 [K14284]
PRKCA (103073028): protein kinase C alpha type isoform X1 [K02677; EC 2.7.11.13]
PLG (103073034): plasminogen-like isoform X1 [K01315; EC 3.4.21.7]
TICAM1 (103073041): TIR domain-containing adapter molecule 1 [K05842]
FASLG (103073066): tumor necrosis factor ligand superfamily member 6 [K04389]
103073219: LOW QUALITY PROTEIN: interferon alpha-8-like [K05414]
VDAC1 (103073695): voltage-dependent anion-selective channel protein 1 isoform X1 [K05862]
IFNB1 (103073772): interferon beta-2-like [K05415]
CXCL10 (103073775): c-X-C motif chemokine 10 [K12671]
CASP3 (103073819): caspase-3 [K02187; EC 3.4.22.56]
103073993: apoptosis-associated speck-like protein containing a CARD [K12799]
PYCARD (103074128): apoptosis-associated speck-like protein containing a CARD isoform X1 [K12799]
TLR4 (103074659): toll-like receptor 4 [K10160]
CCL2 (103074707): c-C motif chemokine 2 [K14624]
IKBKG (103074882): NF-kappa-B essential modulator isoform X1 [K07210]
SLC25A4 (103075399): ADP/ATP translocase 1 [K05863]
CYCS (103075495): cytochrome c [K08738]
MAPK3 (103075543): mitogen-activated protein kinase 3 [K04371; EC 2.7.11.24]
103075576: tumor necrosis factor receptor superfamily member 10A/B [K04722]
NFKBIB (103075864): NF-kappa-B inhibitor beta [K02581]
EIF2AK2 (103075964): interferon-induced, double-stranded RNA-activated protein kinase [K16195; EC 2.7.11.1]
103076248: tumor necrosis factor receptor superfamily member 10A/B [K04722]
HNRNPUL1 (103076284): heterogeneous nuclear ribonucleoprotein U-like protein 1 isoform X1 [K15047]
AKT1 (103076365): RAC-alpha serine/threonine-protein kinase isoform X1 [K04456; EC 2.7.11.1]
JAK2 (103076804): tyrosine-protein kinase JAK2 [K04447; EC 2.7.10.2]
CASP8 (103077054): caspase-8 [K04398; EC 3.4.22.61]
IRF7 (103077222): interferon regulatory factor 7 [K09447]
ACTB (103077223): actin, cytoplasmic 1 [K05692]
ADAR (103077270): double-stranded RNA-specific adenosine deaminase [K12968; EC 3.5.4.37]
MAVS (103078463): mitochondrial antiviral-signaling protein [K12648]
BID (103078531): BH3-interacting domain death agonist [K04726]
PIK3R3 (103078725): LOW QUALITY PROTEIN: phosphatidylinositol 3-kinase regulatory subunit gamma [K02649]
103078847: nuclear RNA export factor 2-like [K14284]
CASP1 (103078860): caspase-1-like [K01370; EC 3.4.22.36]
EP300 (103079020): histone acetyltransferase p300 [K04498; EC 2.3.1.48]
IL12A (103079299): LOW QUALITY PROTEIN: interleukin-12 subunit alpha [K05406]
103079638: cytochrome c [K08738]
ICAM1 (103079699): intercellular adhesion molecule 1 [K06490]
CALCOCO2 (103079798): calcium-binding and coiled-coil domain-containing protein 2 isoform X1 [K21348]
FAS (103080104): tumor necrosis factor receptor superfamily member 6 [K04390]
FADD (103080339): FAS-associated death domain protein [K02373]
IRAK4 (103080704): interleukin-1 receptor-associated kinase 4 isoform X1 [K04733; EC 2.7.11.1]
XPO1 (103080880): exportin-1 [K14290]
IKBKE (103080924): inhibitor of nuclear factor kappa-B kinase subunit epsilon isoform X1 [K07211; EC 2.7.11.10]
KPNA2 (103081048): importin subunit alpha-1 isoform X1 [K15043]
TLR3 (103081090): LOW QUALITY PROTEIN: toll-like receptor 3 [K05401]
TYK2 (103081332): non-receptor tyrosine-protein kinase TYK2 [K11219; EC 2.7.10.2]
CDK6 (103081338): cyclin-dependent kinase 6 [K02091; EC 2.7.11.22]
IL6 (103081545): LOW QUALITY PROTEIN: interleukin-6 [K05405]
STAT2 (103081732): signal transducer and activator of transcription 2 isoform X1 [K11221]
IFNGR2 (103081741): LOW QUALITY PROTEIN: interferon gamma receptor 2 [K05133]
TBK1 (103081814): serine/threonine-protein kinase TBK1 isoform X1 [K05410; EC 2.7.11.10]
NLRP3 (103081962): NACHT, LRR and PYD domains-containing protein 3-like [K12800]
RAE1 (103082098): mRNA export factor [K14298]
IFNGR1 (103082113): LOW QUALITY PROTEIN: interferon gamma receptor 1 [K05132]
103082362: cationic trypsin-like [K01312; EC 3.4.21.4]
103082631: anionic trypsin-like [K01312; EC 3.4.21.4]
MAP2K1 (103082805): dual specificity mitogen-activated protein kinase kinase 1 isoform X1 [K04368; EC 2.7.12.2]
TLR7 (103082846): toll-like receptor 7 isoform X1 [K05404]
TMPRSS11D (103083013): transmembrane protease serine 11D [K09641; EC 3.4.21.-]
SLC25A6 (103083138): ADP/ATP translocase 3 [K05863]
103083173: cytochrome c [K08738]
NLRX1 (103083216): NLR family member X1 [K12653]
TNF (103083231): tumor necrosis factor [K03156]
TNFSF10 (103083521): tumor necrosis factor ligand superfamily member 10 isoform X1 [K04721]
103083691: MHC class II antigen [K06752]
IL12B (103083704): interleukin-12 subunit beta [K05425]
PIK3R2 (103083960): phosphatidylinositol 3-kinase regulatory subunit beta [K02649]
BAX (103084066): apoptosis regulator BAX isoform X1 [K02159]
NUP98 (103084249): nuclear pore complex protein Nup98-Nup96 [K14297]
TRAF3 (103084510): TNF receptor-associated factor 3 isoform X1 [K03174]
CDK4 (103084826): cyclin-dependent kinase 4 [K02089; EC 2.7.11.22]
AKT2 (103084975): RAC-beta serine/threonine-protein kinase isoform X1 [K04456; EC 2.7.11.1]
KPNA5 (103085057): importin subunit alpha-6 isoform X1 [K15042]
103085172: MHC class II antigen [K06752]
CHUK (103085220): inhibitor of nuclear factor kappa-B kinase subunit alpha [K04467; EC 2.7.11.10]
PIK3CA (103085303): phosphatidylinositol 4,5-bisphosphate 3-kinase catalytic subunit alpha isoform [K00922; EC 2.7.1.153]
103085441: MHC class II antigen [K06752]
IFNG (103085542): interferon gamma [K04687]
103086000: MHC class II antigen [K06752]
NXT1 (103086178): NTF2-related export protein 1 [K14285]
CXCL8 (103086219): interleukin-8 [K10030]
ACTG1 (103086383): actin, cytoplasmic 2 [K05692]
CASP9 (103086745): caspase-9 isoform X1 [K04399; EC 3.4.22.62]
103086796: MHC class II antigen [K06752]
IFIH1 (103086848): interferon-induced helicase C domain-containing protein 1 [K12647; EC 5.6.2.6]
IL18 (103087219): interleukin-18 isoform X1 [K05482]
TMPRSS2 (103087272): transmembrane protease serine 2 [K09633; EC 3.4.21.122]
103087297: MHC class II antigen [K06752]
RELA (103087304): transcription factor p65 isoform X1 [K04735]
OAS1 (103087433): 2'-5'-oligoadenylate synthase 1-like [K14216; EC 2.7.7.84]
103087452: MHC class II antigen [K06752]
MX1 (103087545): LOW QUALITY PROTEIN: interferon-induced GTP-binding protein Mx1 [K14754]
103087567: MHC class II antigen [K06752]
OAS2 (103087703): LOW QUALITY PROTEIN: 2'-5'-oligoadenylate synthase 2 [K14216; EC 2.7.7.84]
MX2 (103087818): LOW QUALITY PROTEIN: interferon-induced GTP-binding protein Mx2 [K14754]
RNASEL (103087881): LOW QUALITY PROTEIN: 2-5A-dependent ribonuclease [K01165]
RAF1 (103087933): RAF proto-oncogene serine/threonine-protein kinase isoform X1 [K04366; EC 2.7.11.1]
MYD88 (103088205): myeloid differentiation primary response protein MyD88 isoform X1 [K04729]
CCL5 (103088500): c-C motif chemokine 5 [K12499]
IKBKB (103088633): inhibitor of nuclear factor kappa-B kinase subunit beta [K07209; EC 2.7.11.10]
FDPS (103088735): farnesyl pyrophosphate synthase isoform X1 [K00787; EC 2.5.1.1, 2.5.1.10]
PIK3CB (103088756): phosphatidylinositol 4,5-bisphosphate 3-kinase catalytic subunit beta isoform [K00922; EC 2.7.1.153]
RSAD2 (103088791): radical S-adenosyl methionine domain-containing protein 2 [K15045]
PABPN1 (103088959): LOW QUALITY PROTEIN: poly(A) binding protein, nuclear 1 [K14396]
RIGI (103089123): LOW QUALITY PROTEIN: DEAD (Asp-Glu-Ala-Asp) box polypeptide 58 [K12646; EC 5.6.2.6]
PIK3CD (103089257): LOW QUALITY PROTEIN: phosphatidylinositol 4,5-bisphosphate 3-kinase catalytic subunit delta isoform [K00922; EC 2.7.1.153]
TNFRSF10A (103089274): tumor necrosis factor receptor superfamily member 10A [K04722]
CPSF4 (103090101): cleavage and polyadenylation specificity factor subunit 4 isoform X1 [K14404]
CIITA (103090163): MHC class II transactivator [K08060; EC 2.7.11.1]
IL1A (103090247): interleukin-1 alpha [K04383]
KPNA6 (103090269): importin subunit alpha-7 isoform X1 [K15042]
PML (103090340): protein PML [K10054; EC 2.3.2.-]
CPSF4L (103090390): LOW QUALITY PROTEIN: putative cleavage and polyadenylation specificity factor subunit 4-like protein [K14404]
103090438: nuclear RNA export factor 3-like [K14284]
PRKCB (103090549): protein kinase C beta type isoform X1 [K19662; EC 2.7.11.13]
103090661: interferon alpha-1-like [K05414]
MAP2K2 (103090769): dual specificity mitogen-activated protein kinase kinase 2 [K04369; EC 2.7.12.2]
TRIM25 (103090776): E3 ubiquitin/ISG15 ligase TRIM25 [K10652; EC 2.3.2.27]
IL1B (103090784): interleukin-1 beta [K04519]
SLC25A5 (103091053): ADP/ATP translocase 2 [K05863]
103091202: interferon alpha-1-like [K05414]

Compounds on the reference map, across all species:
Hydrogen peroxide; H+; Phosphatidylinositol-3,4,5-trisphosphate

Diseases:
Influenza (H00398)
Avian influenza (H00399)

Related pathways:
Terpenoid backbone biosynthesis; Nucleocytoplasmic transport; mRNA surveillance pathway; MAPK signaling pathway; Cell cycle; Endocytosis; Apoptosis; Toll-like receptor signaling pathway; NOD-like receptor signaling pathway; RIG-I-like receptor signaling pathway; JAK-STAT signaling pathway; Viral myocarditis
